Protein modification > phosphorylation > protein tyrosine phosphatase (PTP) superfamily > PTP phosphatase (SSU72)
Triticum turgidum, MapMan bin assignment (PLAZA 5.0)

Identifier: 18.4.24.3
Parent bin: Protein modification > phosphorylation > protein tyrosine phosphatase (PTP) superfamily

Genes assigned to this bin (2):
- TRITD5Av1G077480
- TRITD5Bv1G069670
